Organism: Pseudonocardia benzenivorans CB1190. Proteins placed by automatic annotation (unreviewed entries).

Sub-pathway: 2-oxobutanoate from L-threonine
Step 1 of 1: threonine ammonia-lyase (EC 4.3.1.19). Genes: Psed_0941 (F4CIX3), ilvA (Psed_5217, F4CTC9)
  L-threonine = 2-oxobutanoate + NH4(+) [RHEA:22108]

Sub-pathway: L-isoleucine from 2-oxobutanoate
Step 1 of 4: acetolactate synthase (EC 2.2.1.6). Genes: Psed_1820 (F4CPD9), Psed_1821 (F4CPE0)
  2 pyruvate + H(+) = (2S)-2-acetolactate + CO2 [RHEA:25249]
Step 2 of 4: ketol-acid reductoisomerase (NADP(+)) (EC 1.1.1.86); ketol-acid reductoisomerase [NAD(P)(+)] (EC 1.1.1.383). Genes: ilvC (Psed_1822, F4CPE1)
  (2R)-2,3-dihydroxy-3-methylbutanoate + NADP(+) = (2S)-2-acetolactate + NADPH + H(+) [RHEA:22068]
  (2R,3R)-2,3-dihydroxy-3-methylpentanoate + NADP(+) = (S)-2-ethyl-2-hydroxy-3-oxobutanoate + NADPH + H(+) [RHEA:13493]
Step 3 of 4: dihydroxy-acid dehydratase (EC 4.2.1.9). Genes: ilvD (Psed_1818, F4CPD7), ilvD (Psed_3071, F4CSX1), ilvD (Psed_4169, F4CUL8)
  (2R,3R)-2,3-dihydroxy-3-methylpentanoate = (S)-3-methyl-2-oxopentanoate + H2O [RHEA:27694]
  (2R)-2,3-dihydroxy-3-methylbutanoate = 3-methyl-2-oxobutanoate + H2O [RHEA:24809]
Step 4 of 4: branched-chain-amino-acid transaminase (EC 2.6.1.42). Genes: Psed_4561 (F4CZP1)
  L-isoleucine + 2-oxoglutarate = (S)-3-methyl-2-oxopentanoate + L-glutamate [RHEA:24801]
  L-valine + 2-oxoglutarate = 3-methyl-2-oxobutanoate + L-glutamate [RHEA:24813]
  L-leucine + 2-oxoglutarate = 4-methyl-2-oxopentanoate + L-glutamate [RHEA:18321]

Pathway: L-isoleucine biosynthesis (amino-acid biosynthesis) in Pseudonocardia benzenivorans CB1190.
